Organism: Sorghum bicolor
Source: MapMan bin assignment (PLAZA 5.0)

Genes assigned to this bin (2):
- LOC8070903 (ribonucleoside-diphosphate reductase large subunit)
- LOC8084665 (ribonucleoside-diphosphate reductase large subunit)

MapMan bin: Nucleotide metabolism > deoxynucleotides > biosynthesis > ribonucleoside-diphosphate reductase heterodimer > large subunit
Identifier: 6.3.1.1.1
Parent bin: Nucleotide metabolism > deoxynucleotides > biosynthesis > ribonucleoside-diphosphate reductase heterodimer
